L-leucine biosynthesis in Clostridium thermopalmarium DSM 5974

Class: Amino-acid biosynthesis. Proteins placed by automatic annotation (unreviewed entries).

Sub-pathway: L-leucine from 3-methyl-2-oxobutanoate
Step 4 of 4: branched-chain-amino-acid transaminase (EC 2.6.1.42). Genes: ilvE_2 (CPAL_14030, A0A2T0ASW8)
  L-isoleucine + 2-oxoglutarate = (S)-3-methyl-2-oxopentanoate + L-glutamate [RHEA:24801]
  L-leucine + 2-oxoglutarate = 4-methyl-2-oxopentanoate + L-glutamate [RHEA:18321]
  L-valine + 2-oxoglutarate = 3-methyl-2-oxobutanoate + L-glutamate [RHEA:24813]
